Organism: Mus musculus

Inferred computationally, by protein orthology, from the curated human pathway; names of forms and residue numbers follow that pathway's proteins.

Steps (the source gives no order):

Reaction 1: NEIL3 cleaves spiroiminodihydantoin
Inputs: NEIL3:Sp-DNA
Outputs: NEIL3:AP-DNA + Sp
Location: nucleoplasm
Catalysed by: NEIL3:Sp-DNA, DNA N-glycosylase activity (active unit: NEIL3) (EC 3.2.2)
Where:
  NEIL3:Sp-DNA = complex of Ghost homologue of Sp-DNA, NEIL3
  NEIL3:AP-DNA = complex of Ghost homologue of AP-DNA, NEIL3
  Sp = spiroiminodihydantoin
PMID: 23755964, 23313161

Reaction 2: Cleavage of ethenoadenine by MPG glycosylase
Inputs: MPG:EtAD-dsDNA
Outputs: MPG:AP-dsDNA + EtAD
Location: nucleoplasm
Catalysed by: MPG:EtAD-dsDNA, DNA N-glycosylase activity (active unit: MPG) (EC 3.2.2)
Where:
  MPG:EtAD-dsDNA = complex of Ghost homologue of EtAD-dsDNA, MPG
  MPG:AP-dsDNA = complex of Ghost homologue of AP-dsDNA, MPG
  EtAD = 1H-imidazo[2,1-i]purine
PMID: 8110764, 7479006
Leads on, in another pathway, to: Displacement of MPG glycosylase by APEX1 at the AP site

Reaction 3: Cleavage of 3-methyladenine by MPG glycosylase
Inputs: MPG:3meA-dsDNA
Outputs: MPG:AP-dsDNA + MADE
Location: nucleoplasm
Catalysed by: MPG:3meA-dsDNA, DNA N-glycosylase activity (active unit: MPG) (EC 3.2.2)
Where:
  MPG:3meA-dsDNA = complex of Ghost homologue of 3meA-dsDNA, MPG
  MADE = 3-methyladenine
PMID: 9790531, 1924375, 8475094, 9430628, 8284199
Leads on, in another pathway, to: Displacement of MPG glycosylase by APEX1 at the AP site

Reaction 4: NEIL3 cleaves 5-guanidinohydantoin (Gh) from damaged telomeric DNA
Inputs: NEIL3:Gh-Telomeric DNA:Shelterin
Outputs: Gh + NEIL3:AP-Telomeric DNA:Shelterin
Location: nucleoplasm
Catalysed by: NEIL3:Gh-Telomeric DNA:Shelterin, DNA N-glycosylase activity (active unit: NEIL3) (EC 3.2.2)
Where:
  NEIL3:Gh-Telomeric DNA:Shelterin = complex of NEIL3, Gh-Telomeric DNA:Shelterin
  Gh-Telomeric DNA:Shelterin = complex of Gh-Telomeric DNA, Nucleosome, Shelterin complex, POT1 (Pot1a)
  Gh-Telomeric DNA = complex of Ghost homologue of Gh-Telomeric G-strand, ligated C-strand Okazaki fragment
  Nucleosome = complex of 2 Hist1h4a (H4c1), 2 H3f4, 2 Histone H2B, 2 Histone H2A
  Histone H2B = any of Homologues of HIST3H2BB, Hist1h2ba (H2bc1), Hist1h2bh (H2bc9), Homologues of HIST1H2BL, Hist2h2bb (H2bc18), Hist1h2bc (H2bc4), Hist2h2be (H2bc21)
  Homologues of HIST3H2BB = any of Hist3h2bb (H2bc26), Hist3h2ba (H2bc27)
  Homologues of HIST1H2BL = any of Hist1h2bf (H2bc7), Hist1h2bb (H2bc3), Hist1h2bk (H2bc12), Hist1h2bp (H2bc22)
  Histone H2A = any of Homologues of H2AFB1, Homologues of HIST1H2AB, Hist1h2ad (H2ac7), H2ac1, Hist2h2aa1, Hist2h2ac (H2ac20), H2afj (H2aj), H2az2, H2afx (H2ax)
  Homologues of H2AFB1 = any of H2ab1, H2ab3, H2ab2
  Homologues of HIST1H2AB = any of Hist1h2ab (H2ac4), Hist1h2ac (H2ac6), Hist1h2ae (H2ac8), Hist1h2ag (H2ac11), Hist1h2ai (H2ac13), Hist1h2an (H2ac22), Hist1h2ao (H2ac23), Hist1h2ap, Hist1h2af (H2ac10), H2ac12, Hist1h2ak (H2ac15)
  Shelterin complex = complex of TERF1 homodimer, TERF2 homodimer, 2 Terf2ip(1-399), POT1 (Pot1a), TINF2, ACD
  TERF1 homodimer = complex of 2 TERF1
  TERF2 homodimer = complex of 2 TERF2
  Gh = 5-guanidinohydantoin
  NEIL3:AP-Telomeric DNA:Shelterin = complex of AP-Telomeric DNA:Shelterin, NEIL3
  AP-Telomeric DNA:Shelterin = complex of Nucleosome, Shelterin complex, POT1 (Pot1a), AP-Telomeric DNA
  AP-Telomeric DNA = complex of ligated C-strand Okazaki fragment, Ghost homologue of AP-Telomeric G-strand
PMID: 22365498, 28575236, 28854357
Follows, from another pathway: NEIL3 recognizes and binds to 5-guanidinohydantoin (Gh) in telomeric DNA

Reaction 5: Cleavage of hypoxanthine by MPG glycosylase
Inputs: MPG:Hyp-dsDNA
Outputs: MPG:AP-dsDNA + Hyp
Location: nucleoplasm
Catalysed by: MPG:Hyp-dsDNA, DNA N-glycosylase activity (active unit: MPG) (EC 3.2.2)
Where:
  MPG:Hyp-dsDNA = complex of Ghost homologue of Hyp-dsDNA, MPG
  Hyp = hypoxanthine
PMID: 8016081
Leads on, in another pathway, to: Displacement of MPG glycosylase by APEX1 at the AP site

Reaction 6: Cleavage of adenine mispaired with 8-oxoguanine by MUTYH
Inputs: MUTYH:(8oxoG:Ade)-dsDNA
Outputs: Ade + MUTYH:AP-dsDNA
Location: nucleoplasm
Catalysed by: MUTYH:(8oxoG:Ade)-dsDNA, DNA N-glycosylase activity (active unit: MUTYH-3 (Mutyh)) (EC 3.2.2)
Where:
  MUTYH:(8oxoG:Ade)-dsDNA = complex of MYH, Ghost homologue of (8oxoG:Ade)-dsDNA
  MYH = any of MUTYH-3 (Mutyh), MUTYH-6 (Mutyh)
  Ade = adenine
  MUTYH:AP-dsDNA = complex of MYH, Ghost homologue of AP-dsDNA
PMID: 11121482, 10684930, 11433026
Leads on, in another pathway, to: Displacement of MUTYH glycosylase by APEX1 at the AP site

Reaction 7: Excision of 8-oxoguanine by OGG1 glycosylase
Inputs: OGG1:(8oxoG:Cyt)-dsDNA
Outputs: OGUA + OGG1:AP-dsDNA
Location: nucleoplasm
Catalysed by: OGG1:(8oxoG:Cyt)-dsDNA, oxidized purine nucleobase lesion DNA N-glycosylase activity (active unit: OGG1) (EC 3.2.2.23)
Where:
  OGG1:(8oxoG:Cyt)-dsDNA = complex of OGG1, Ghost homologue of (8oxoG:Cyt)-dsDNA
  OGUA = 8-oxoguanine
  OGG1:AP-dsDNA = complex of OGG1, Ghost homologue of AP-dsDNA
PMID: 9223305, 9223306, 9187114, 9207108, 10706276, 9321410
Leads on, in another pathway, to: Displacement of OGG1 glycosylase by APEX1 at the AP site; NEIL1,NEIL2 displace OGG1 from AP-dsDNA

Reaction 8: NEIL3 cleaves 5-guanidinohydantoin
Inputs: NEIL3:Gh-DNA
Outputs: Gh + NEIL3:AP-DNA
Location: nucleoplasm
Catalysed by: NEIL3:Gh-DNA, DNA N-glycosylase activity (active unit: NEIL3) (EC 3.2.2)
Where:
  NEIL3:Gh-DNA = complex of NEIL3, Ghost homologue of Gh-DNA
PMID: 23755964, 20185759

Genes (44): Acd, H2ab1, H2ab2, H2ab3, H2ac1, H2ac10, H2ac11, H2ac12, H2ac13, H2ac15, H2ac20, H2ac22, H2ac23, H2ac4, H2ac6, H2ac7, H2ac8, H2aj, H2ax, H2az2, H2bc1, H2bc12, H2bc18, H2bc21, H2bc22, H2bc26, H2bc27, H2bc3, H2bc4, H2bc7, H2bc9, H3f4, H4c1, Hist1h2ap, Hist2h2aa1, Mpg, Mutyh, Neil3, Ogg1, Pot1a, Terf1, Terf2, Terf2ip, Tinf2

Pathway: Cleavage of the damaged purine
Reactome R-MMU-110331; GO: depurination (GO:0045007)

Parent pathway: Depurination

PMID: 8016081, 10583946